One subsystem of EMBL GEMs Dyella thiooxydans ATSB10, a genome-scale metabolic model of Dyella thiooxydans ATSB10: 3 reactions and 1 gene.
The model file names no subsystems; reactions are grouped by the subsystem or pathway that their identifiers have in BiGG, VMH, KEGG or MetaCyc, so a group may be only a fragment of its pathway.

- Reduced FMN + O2 + Taurine → Aminoacetaldehyde + FMN + H+ + H2O + Sulfite in the cytosol. FMNH2 dependent monooxygenase, no gene assigned.
- Aminoacetaldehyde + H2O + Nicotinamide adenine dinucleotide → Glycine + 2 H+ + Nicotinamide adenine dinucleotide - reduced in the cytosol. Aminoacetaldehyde oxidation, encoded by WP_063673683.1.
- 3 H2O + 3 Nicotinamide adenine dinucleotide phosphate + Methanethiol ⇌ 4 H+ + Methanesulfonate + 3 Nicotinamide adenine dinucleotide phosphate - reduced in the cytosol. Metanesulfonate reductase  NADPH2 (EC 1.8.2.2), no gene assigned.

Subsystem: Sulfur metabolism